Receptor: EFNA3
Organism: Equus caballus

Ligands in cell-cell communication lists:
- EPHA1: listed by ConnectomeDB2025; inferred from the human pair; PMID 22568954
- EPHA10: listed by ConnectomeDB2025; inferred from the human pair; PMID 15777695
- EPHA2: listed by ConnectomeDB2025; inferred from the human pair; PMID 15777695, 22568954
- EPHA3: listed by ConnectomeDB2025; inferred from the human pair; PMID 22568954
- EPHA4: listed by ConnectomeDB2025; inferred from the human pair; PMID 22568954
- EPHA5: listed by ConnectomeDB2025; inferred from the human pair; PMID 22568954
- EPHA6: listed by ConnectomeDB2025; inferred from the human pair; PMID 22568954
- EPHA7: listed by ConnectomeDB2025; inferred from the human pair; PMID 22568954
- EPHA8: listed by ConnectomeDB2025; inferred from the human pair; PMID 22568954
- EPHB2: listed by ConnectomeDB2025; inferred from the human pair; PMID 22568954